Protein biosynthesis > organelle machinery > mitochondrial ribosome > large ribosomal subunit proteome > component mtRPL28
Quercus lobata, MapMan bin assignment (PLAZA 5.0)

Identifier: 17.7.1.1.25
Parent bin: Protein biosynthesis > organelle machinery > mitochondrial ribosome > large ribosomal subunit proteome

Genes assigned to this bin (1):
- LOC115972512 (Ribosomal L28 family)
